DNA damage response > homologous recombination repair (HR) > Smc5-Smc6 complex > NSE1-NSE3-NSE4 subcomplex > Kleisin-like bridging component NSE4
Brassica oleracea, MapMan bin assignment (PLAZA 5.0)

Identifier: 14.3.6.2.1
Parent bin: DNA damage response > homologous recombination repair (HR) > Smc5-Smc6 complex > NSE1-NSE3-NSE4 subcomplex

Genes assigned to this bin (2):
- BolC6t35744H
- BolC5t32027H
